Pentose phosphate pathway - Spiroplasma clarkii
KEGG pathway scla00030
Organism: Spiroplasma clarkii (Prokaryotes > Bacteria > Mycoplasmatota > Spiroplasma)
The steps and any description are KEGG's general ones. This genome's genes are matched to them by orthology.
Class: Metabolism > Carbohydrate metabolism

Pentose phosphate pathway (Pentose phosphate cycle) (module M00004, partly present):
1) beta-D-Glucose 6-phosphate => D-Glucono-1,5-lactone 6-phosphate. Reaction R02736 or R10907. No gene is listed for this step.
2) D-Glucono-1,5-lactone 6-phosphate => 6-Phospho-D-gluconate. Reaction R02035. No gene is listed for this step.
3) 6-Phospho-D-gluconate => D-Ribulose 5-phosphate. Reaction R01528 or R10221. No gene is listed for this step.
4) D-Ribulose 5-phosphate <=> D-Xylulose 5-phosphate (R01529, EC 5.1.3.1). Catalysed by ribulose-phosphate 3-epimerase: rpe (SCLARK_001141), SCLARK_00723.
5) From the product of step 3: D-Ribulose 5-phosphate <=> D-Ribose 5-phosphate. D-Ribose 5-phosphate <=> D-Ribulose 5-phosphate (R01056, EC 5.3.1.6). Catalysed by ribose 5-phosphate isomerase B: rpiB (SCLARK_00143), rpiB (SCLARK_00724).
6) D-Ribose 5-phosphate + D-Xylulose 5-phosphate <=> Sedoheptulose 7-phosphate + D-Glyceraldehyde 3-phosphate. Sedoheptulose 7-phosphate + D-Glyceraldehyde 3-phosphate <=> D-Ribose 5-phosphate + D-Xylulose 5-phosphate (R01641, EC 2.2.1.1). Catalysed by transketolase: tkt (SCLARK_001139), tkt (SCLARK_00996).
7) Sedoheptulose 7-phosphate + D-Glyceraldehyde 3-phosphate <=> D-Erythrose 4-phosphate + D-Fructose 6-phosphate. Reaction R08575. No gene is listed for this step.
8) D-Erythrose 4-phosphate + D-Xylulose 5-phosphate <=> D-Fructose 6-phosphate + D-Glyceraldehyde 3-phosphate. D-Fructose 6-phosphate + D-Glyceraldehyde 3-phosphate <=> D-Erythrose 4-phosphate + D-Xylulose 5-phosphate (R01067, EC 2.2.1.1). Catalysed by transketolase: tkt.
9) D-Fructose 6-phosphate <=> alpha-D-Glucose 6-phosphate. alpha-D-Glucose 6-phosphate <=> D-Fructose 6-phosphate (R13199, EC 5.3.1.9). Catalysed by glucose-6-phosphate isomerase: pgi (SCLARK_00619).
10) alpha-D-Glucose 6-phosphate <=> beta-D-Glucose 6-phosphate (R02739, EC 5.3.1.9). Catalysed by glucose-6-phosphate isomerase: pgi.

Formaldehyde assimilation, ribulose monophosphate pathway (module M00345, partly present):
1) D-Ribulose 5-phosphate + Formaldehyde <=> D-arabino-Hex-3-ulose 6-phosphate. Reaction R05338. No gene is listed for this step.
2) D-arabino-Hex-3-ulose 6-phosphate <=> D-Fructose 6-phosphate. Reaction R05339. No gene is listed for this step.
3) D-Fructose 6-phosphate => D-Fructose 1,6-bisphosphate. ATP + D-Fructose 6-phosphate <=> ADP + D-Fructose 1,6-bisphosphate (R00756, EC 2.7.1.11). Catalysed by 6-phosphofructokinase 1: SCLARK_001233, pfkA (SCLARK_001635).
4) D-Fructose 1,6-bisphosphate <=> D-Glyceraldehyde 3-phosphate. D-Fructose 1,6-bisphosphate <=> Glycerone phosphate + D-Glyceraldehyde 3-phosphate (R01068, EC 4.1.2.13). Catalysed by fructose-bisphosphate aldolase, class II: fbaA (SCLARK_0026).

Further reactions:
- 2-Dehydro-3-deoxy-6-phospho-D-gluconate <=> D-Glyceraldehyde 3-phosphate + Pyruvate (R05605, EC 4.1.2.14). Catalysed by 2-dehydro-3-deoxyphosphogluconate aldolase / (4S)-4-hydroxy-2-oxoglutarate aldolase: eda (SCLARK_001801).
- D-Ribose 5-phosphate <=> 5-Phospho-alpha-D-ribose 1-diphosphate. ATP + D-Ribose 5-phosphate <=> AMP + 5-Phospho-alpha-D-ribose 1-diphosphate (R01049, EC 2.7.6.1). Catalysed by ribose-phosphate pyrophosphokinase: prs (SCLARK_0055).
- 2-Dehydro-3-deoxy-D-gluconate => 2-Dehydro-3-deoxy-6-phospho-D-gluconate. ATP + 2-Dehydro-3-deoxy-D-gluconate <=> ADP + 2-Dehydro-3-deoxy-6-phospho-D-gluconate (R01541, EC 2.7.1.45). Catalysed by 2-dehydro-3-deoxygluconokinase: kdgK (SCLARK_001258).
- D-Fructose 1,6-bisphosphate => D-Fructose 6-phosphate. D-Fructose 1,6-bisphosphate + H2O <=> D-Fructose 6-phosphate + Orthophosphate (R00762, EC 3.1.3.11). Catalysed by fructose-1,6-bisphosphatase II: glpX (SCLARK_001537).
- alpha-D-Glucose 6-phosphate <=> beta-D-Fructose 6-phosphate (R02740, EC 5.3.1.9). Catalysed by glucose-6-phosphate isomerase: pgi.
- D-Ribose <=> D-Ribose 5-phosphate. ATP + D-Ribose <=> ADP + D-Ribose 5-phosphate (R01051, EC 2.7.1.15). Catalysed by ribokinase: SCLARK_00730.
- alpha-D-Ribose 1-phosphate <=> D-Ribose 5-phosphate (R01057, EC 5.4.2.2). Catalysed by phosphoglucomutase: manB (SCLARK_001487).
- 2-Deoxy-D-ribose 5-phosphate <=> D-Glyceraldehyde 3-phosphate. 2-Deoxy-D-ribose 5-phosphate <=> D-Glyceraldehyde 3-phosphate + Acetaldehyde (R01066, EC 4.1.2.4). Catalysed by deoxyribose-phosphate aldolase: deoC (SCLARK_001028).
- Deoxyribose <=> 2-Deoxy-D-ribose 5-phosphate. 2-Deoxy-D-ribose 5-phosphate + ADP <=> Deoxyribose + ATP (R02750, EC 2.7.1.15). Catalysed by ribokinase: SCLARK_00730.

Modules complete in this genome:
- PRPP biosynthesis, ribose-5P => PRPP (M00005)
